Organism: Pseudoxanthomonas composti. Proteins placed by automatic annotation (unreviewed entries).

Member: dTDP-4-dehydrorhamnose reductase (EC 1.1.1.133). Genes: rfbD (EPA99_14860, A0A4Q1JSU5)
  dTDP-beta-L-rhamnose + NADP(+) = dTDP-4-dehydro-beta-L-rhamnose + NADPH + H(+) [RHEA:21796]

Pathway: LPS O-antigen biosynthesis (bacterial outer membrane biogenesis) in Pseudoxanthomonas composti.
